Glyoxylate cycle in Nocardioides agri

Class: Carbohydrate metabolism. Proteins placed by automatic annotation (unreviewed entries).

Sub-pathway: (S)-malate from isocitrate
Step 2 of 2: malate synthase (EC 2.3.3.9). Genes: aceB (GON03_15210, A0A6L6XT14)
  glyoxylate + acetyl-CoA + H2O = (S)-malate + CoA + H(+) [RHEA:18181]
